Carbamoyl phosphate degradation in Pseudobutyrivibrio xylanivorans DSM 14809

Class: Metabolic intermediate metabolism. Proteins placed by automatic annotation (unreviewed entries).

Sub-pathway: CO(2) and NH(3) from carbamoyl phosphate
Step 1 of 1: carbamate kinase (EC 2.7.2.2). Genes: SAMN02745725_02182 (A0A1M6I1M3)
  hydrogencarbonate + NH4(+) + ATP = carbamoyl phosphate + ADP + H2O + H(+) [RHEA:10152]
